Organism: Halosimplex litoreum. Proteins placed by automatic annotation (unreviewed entries).

Sub-pathway: L-ornithine and urea from L-arginine
Step 1 of 1: arginase (EC 3.5.3.1). Genes: rocF (I7X12_18320, A0A7T3FY04)
  L-arginine + H2O = urea + L-ornithine [RHEA:20569]

Pathway: urea cycle (nitrogen metabolism) in Halosimplex litoreum.
